Butanoate metabolism - Corynebacterium renale
KEGG pathway crl00650
Organism: Corynebacterium renale (Prokaryotes > Bacteria > Actinomycetota > Corynebacterium)
Derived from the reference map by orthology, which does not show that the pathway is active here.
Class: Metabolism > Carbohydrate metabolism

Reactions
* Succinate semialdehyde => Succinate. Succinate semialdehyde + NAD+ + H2O <=> Succinate + NADH + H+ (R00713, EC 1.2.1.16). Catalysed by succinate-semialdehyde dehydrogenase / glutarate-semialdehyde dehydrogenase: gabD2 (NCTC7448_00238), gabD1 (NCTC7448_01115).
* Succinate semialdehyde => Succinate. Succinate semialdehyde + NADP+ + H2O <=> Succinate + NADPH + H+ (R00714, EC 1.2.1.16, 1.2.1.79). Catalysed by succinate-semialdehyde dehydrogenase / glutarate-semialdehyde dehydrogenase: gabD2, gabD1.
* Succinate <=> Fumarate. Quinone + Succinate <=> Hydroquinone + Fumarate (R02164, EC 1.3.5.1). Catalysed by succinate dehydrogenase flavoprotein subunit: sdhA (NCTC7448_01103); succinate dehydrogenase iron-sulfur subunit: frdB (NCTC7448_01104); succinate dehydrogenase cytochrome b subunit: SdhCD (NCTC7448_01102).
* Pyruvate => Acetyl-CoA. Acetyl-CoA + Formate <=> CoA + Pyruvate (R00212, EC 2.3.1.54). Catalysed by formate C-acetyltransferase: pflB (NCTC7448_00155).
* Pyruvate => (S)-2-Acetolactate. (S)-2-Acetolactate + CO2 <=> 2 Pyruvate (R00226, EC 2.2.1.6). Catalysed by acetolactate synthase I/II/III large subunit: ilvB_1 (NCTC7448_00756), ilvB_2 (NCTC7448_01757); acetolactate synthase I/III small subunit: ilvH (NCTC7448_01758).
* (S)-2-Acetolactate => (R)-Acetoin. (S)-2-Acetolactate <=> (R)-Acetoin + CO2 (R02948, EC 4.1.1.5). Catalysed by acetolactate decarboxylase: alsD (NCTC7448_01655).
* Crotonoyl-CoA <=> (S)-3-Hydroxybutanoyl-CoA. (S)-3-Hydroxybutanoyl-CoA <=> Crotonoyl-CoA + H2O (R03026, EC 4.2.1.17). Catalysed by enoyl-CoA hydratase: echA1 (NCTC7448_01569).
* Succinyl-CoA <=> Succinate. Succinyl-CoA + Acetate <=> Acetyl-CoA + Succinate (R10343, EC 2.8.3.18). Catalysed by succinyl-CoA:acetate CoA-transferase: cat1 (NCTC7448_00361).

Compounds on the reference map, across all species
Pyruvate; Acetyl-CoA; L-Glutamate; 2-Oxoglutarate; Succinate; Succinyl-CoA; Fumarate; Methanol; Butanoyl-CoA; Acetoacetate; Acetone; Succinate semialdehyde; Butanoic acid; Acetoacetyl-CoA; 4-Aminobutanoate; (S)-3-Hydroxy-3-methylglutaryl-CoA; (R)-Malate; Diacetyl; (R)-Acetoin; Crotonoyl-CoA; 4-Hydroxybutanoic acid; (R)-3-Hydroxybutanoate; (S)-3-Hydroxybutanoyl-CoA; Maleic acid; Butanal; (S)-Acetoin; Propan-2-ol; Vinylacetyl-CoA; Glutaconyl-1-CoA; Butanoylphosphate; 2-Hydroxyglutarate; (R,R)-Butane-2,3-diol; (S,S)-Butane-2,3-diol; 2-Hydroxyglutaryl-CoA; (R)-3-Hydroxybutanoyl-CoA; (R)-3-((R)-3-Hydroxybutanoyloxy)butanoate; (S)-2-Acetolactate; 1-Butanol; Poly-beta-hydroxybutyrate; 3-Butynoate; 3-Butyn-1-al; 3-Butyn-1-ol; 4-Hydroxybutyryl-CoA; Methyl acetate; meso-2,3-Butanediol; Propane; Butane

Related pathways
* Glycolysis / Gluconeogenesis; Citrate cycle (TCA cycle); Alanine, aspartate and glutamate metabolism; Arginine and proline metabolism; Pyruvate metabolism; Vitamin B6 metabolism
